# Tyrosine metabolism - Ahaetulla prasina (Asian vine snake)
KEGG pathway apri00350
Organism: Ahaetulla prasina (Asian vine snake) (Eukaryotes > Animals > Reptiles > Squamata)
Genes are placed on KEGG's reference pathway by orthology. The organism may not use every step.
Class: Metabolism > Amino acid metabolism

## Tyrosine degradation, tyrosine => homogentisate (module M00044, complete in this genome)
1) L-Tyrosine => 3-(4-Hydroxyphenyl)pyruvate. L-Tyrosine + 2-Oxoglutarate <=> 3-(4-Hydroxyphenyl)pyruvate + L-Glutamate (R00734, EC 2.6.1.1, 2.6.1.5). Catalysed by tyrosine aminotransferase: TAT (131184414); aspartate aminotransferase, cytoplasmic: GOT1 (131201196), GOT1L1 (131203606); aspartate aminotransferase, mitochondrial: GOT2 (131184181). Alternatively: L-Tyrosine + H2O + Oxygen <=> 3-(4-Hydroxyphenyl)pyruvate + Ammonia + Hydrogen peroxide (R00729, EC 1.4.3.2). Catalysed by L-amino-acid oxidase: 131190293, 131190406, 131190410, 131191202.
2) 3-(4-Hydroxyphenyl)pyruvate => Homogentisate. 3-(4-Hydroxyphenyl)pyruvate + Oxygen <=> Homogentisate + CO2 (R02521, EC 1.13.11.27). Catalysed by 4-hydroxyphenylpyruvate dioxygenase: HPD (131185824).
3) Homogentisate => 4-Maleylacetoacetate. Homogentisate + Oxygen <=> 4-Maleylacetoacetate (R02519, EC 1.13.11.5). Catalysed by homogentisate 1,2-dioxygenase: HGD (131192238).
4) 4-Maleylacetoacetate <=> 4-Fumarylacetoacetate (R03181, EC 5.2.1.2). Catalysed by maleylacetoacetate isomerase: GSTZ1 (131187796).
5) 4-Fumarylacetoacetate => Acetoacetate + Fumarate. Acetoacetate + Fumarate <=> 4-Fumarylacetoacetate + H2O (R01364, EC 3.7.1.2). Catalysed by fumarylacetoacetase: FAH (131184835).

## Catecholamine biosynthesis, tyrosine => dopamine => noradrenaline => adrenaline (module M00042, complete in this genome)
1) L-Tyrosine => 3,4-Dihydroxy-L-phenylalanine. L-Tyrosine + Oxygen <=> 3,4-Dihydroxy-L-phenylalanine + H2O (R00731, EC 1.14.18.1). Catalysed by tyrosinase: TYR (131199856). Alternatively: Tetrahydrobiopterin + L-Tyrosine + Oxygen <=> 3,4-Dihydroxy-L-phenylalanine + Dihydrobiopterin + H2O (R01815, EC 1.14.16.2). Catalysed by tyrosine 3-monooxygenase: TH (131188891), 131202575.
2) 3,4-Dihydroxy-L-phenylalanine => Dopamine. 3,4-Dihydroxy-L-phenylalanine <=> Dopamine + CO2 (R02080, EC 4.1.1.28). Catalysed by aromatic-L-amino-acid/L-tryptophan decarboxylase: DDC (131197519).
3) Dopamine => L-Noradrenaline. Dopamine + 2 Ascorbate + Oxygen <=> L-Noradrenaline + 2 Monodehydroascorbate + H2O (R02535, EC 1.14.17.1). Catalysed by dopamine beta-monooxygenase: DBH (131186228).
4) L-Noradrenaline => L-Adrenaline. S-Adenosyl-L-methionine + L-Noradrenaline <=> S-Adenosyl-L-homocysteine + L-Adrenaline (R02533, EC 2.1.1.28). Catalysed by phenylethanolamine N-methyltransferase: PNMT (131197796).

## Thyroid hormone biosynthesis, tyrosine => triiodothyronine/thyroxine (module M00043, complete in this genome)
1) L-Tyrosine => 3-Iodo-L-tyrosine. Hydroiodic acid + 3-Iodo-L-tyrosine <=> Iodine + L-Tyrosine (R03539, EC 1.11.1.8). Catalysed by thyroid peroxidase: TPO (131195643).
2) 3-Iodo-L-tyrosine => 3,5-Diiodo-L-tyrosine. Hydroiodic acid + 3,5-Diiodo-L-tyrosine <=> 3-Iodo-L-tyrosine + Iodine (R03973, EC 1.11.1.8). Catalysed by thyroid peroxidase: TPO.
3) 3,5-Diiodo-L-tyrosine => Triiodothyronine. 3-Iodo-L-tyrosine + 3,5-Diiodo-L-tyrosine + Hydrogen peroxide <=> Triiodothyronine + Dehydroalanine + 2 H2O (R03953, EC 1.11.1.8). Catalysed by thyroid peroxidase: TPO.
4) From the product of step 2: 3,5-Diiodo-L-tyrosine => Thyroxine. 2 3,5-Diiodo-L-tyrosine + Hydrogen peroxide <=> Thyroxine + Dehydroalanine + 2 H2O (R03208, EC 1.11.1.8). Catalysed by thyroid peroxidase: TPO.

## Further reactions
* 3,4-Dihydroxyphenylacetate => Homovanillate. S-Adenosyl-L-methionine + 3,4-Dihydroxyphenylacetate <=> S-Adenosyl-L-homocysteine + Homovanillate (R03304, EC 2.1.1.6). Catalysed by catechol O-methyltransferase: COMT (131185798), TOMT (131199486).
* L-Dopachrome <=> 5,6-Dihydroxyindole-2-carboxylate (R03673, EC 5.3.3.12). Catalysed by dopachrome tautomerase: DCT (131199975).
* 5,6-Dihydroxyindole-2-carboxylate => 5,6-Indolequinone-2-carboxylic acid. 2 5,6-Dihydroxyindole-2-carboxylate + Oxygen <=> 2 5,6-Indolequinone-2-carboxylic acid + 2 H2O (R08965, EC 1.14.18.-). Catalysed by tyrosinase-related protein 1: TYRP1 (131189906).
* 5,6-Dihydroxyindole => Indole-5,6-quinone. 2 5,6-Dihydroxyindole + Oxygen <=> 2 Indole-5,6-quinone + 2 H2O (R04884, EC 1.14.18.1). Catalysed by tyrosinase: TYR.
* L-Tyrosine => Tyramine. L-Tyrosine <=> Tyramine + CO2 (R00736, EC 4.1.1.28). Catalysed by aromatic-L-amino-acid/L-tryptophan decarboxylase: DDC.
* Tyramine => 4-Hydroxyphenylacetaldehyde. Tyramine + H2O + Oxygen <=> 4-Hydroxyphenylacetaldehyde + Ammonia + Hydrogen peroxide (R02382, EC 1.4.3.21, 1.4.3.4). Catalysed by monoamine oxidase: 131199935, 131200274; primary-amine oxidase: 131196899, 131198547, 131200693, 131201318, 131201319, 131201320.
* 3-Fumarylpyruvate => Pyruvate + Fumarate. 3-Fumarylpyruvate + H2O <=> Fumarate + Pyruvate (R01085, EC 3.7.1.5). Catalysed by acylpyruvate hydrolase: FAHD1 (131185188).
* Gentisate aldehyde => 2,5-Dihydroxybenzoate. 2,5-Dihydroxybenzoate + Hydrogen peroxide <=> Gentisate aldehyde + Oxygen + H2O (R02657, EC 1.2.3.1). Catalysed by aldehyde oxidase: AOX1 (131200566).
* L-Tyrosine => Dopaquinone. 3,4-Dihydroxy-L-phenylalanine + L-Tyrosine + Oxygen <=> Dopaquinone + 3,4-Dihydroxy-L-phenylalanine + H2O (R02078, EC 1.14.18.1). Catalysed by tyrosinase: TYR.
* 3-(4-Hydroxyphenyl)pyruvate <=> 2-Hydroxy-3-(4-hydroxyphenyl)propenoate (R03342, EC 5.3.2.1). Catalysed by phenylpyruvate tautomerase: MIF (131185685).
* Dopamine => 3,4-Dihydroxyphenylacetaldehyde. Dopamine + H2O + Oxygen <=> 3,4-Dihydroxyphenylacetaldehyde + Ammonia + Hydrogen peroxide (R04300, EC 1.4.3.21, 1.4.3.4). Catalysed by monoamine oxidase: 131199935, 131200274; primary-amine oxidase: 131196899, 131198547, 131200693, 131201318, 131201319, 131201320.
* Dopamine => 3-Methoxytyramine. S-Adenosyl-L-methionine + Dopamine <=> S-Adenosyl-L-homocysteine + 3-Methoxytyramine (R04301, EC 2.1.1.6). Catalysed by catechol O-methyltransferase: COMT, TOMT.
* 3-Methoxytyramine => 3-Methoxy-4-hydroxyphenylacetaldehyde. 3-Methoxytyramine + H2O + Oxygen <=> 3-Methoxy-4-hydroxyphenylacetaldehyde + Hydrogen peroxide + Ammonia (R04890, EC 1.4.3.4). Catalysed by monoamine oxidase: 131199935, 131200274.
* L-Noradrenaline => 3,4-Dihydroxymandelaldehyde. L-Noradrenaline + H2O + Oxygen <=> 3,4-Dihydroxymandelaldehyde + Ammonia + Hydrogen peroxide (R02532, EC 1.4.3.4). Catalysed by monoamine oxidase: 131199935, 131200274.
* 3,4-Dihydroxymandelate <=> 3-Methoxy-4-hydroxymandelate. S-Adenosyl-L-methionine + 3,4-Dihydroxymandelate <=> S-Adenosyl-L-homocysteine + 3-Methoxy-4-hydroxymandelate (R04887, EC 2.1.1.6). Catalysed by catechol O-methyltransferase: COMT, TOMT.
* L-Noradrenaline => L-Normetanephrine. S-Adenosyl-L-methionine + L-Noradrenaline <=> S-Adenosyl-L-homocysteine + L-Normetanephrine (R02534, EC 2.1.1.6). Catalysed by catechol O-methyltransferase: COMT, TOMT.
* L-Normetanephrine => 3-Methoxy-4-hydroxyphenylglycolaldehyde. L-Normetanephrine + H2O + Oxygen <=> 3-Methoxy-4-hydroxyphenylglycolaldehyde + Ammonia + Hydrogen peroxide (R04893, EC 1.4.3.4). Catalysed by monoamine oxidase: 131199935, 131200274.
* L-Adrenaline => 3,4-Dihydroxymandelaldehyde. L-Adrenaline + H2O + Oxygen <=> 3,4-Dihydroxymandelaldehyde + Methylamine + Hydrogen peroxide (R02919, EC 1.4.3.4). Catalysed by monoamine oxidase: 131199935, 131200274.
* L-Adrenaline => L-Metanephrine. S-Adenosyl-L-methionine + L-Adrenaline <=> S-Adenosyl-L-homocysteine + L-Metanephrine (R02920, EC 2.1.1.6). Catalysed by catechol O-methyltransferase: COMT, TOMT.
* L-Metanephrine => 3-Methoxy-4-hydroxyphenylglycolaldehyde. L-Metanephrine + H2O + Oxygen <=> 3-Methoxy-4-hydroxyphenylglycolaldehyde + Hydrogen peroxide + Methylamine (R04894, EC 1.4.3.4). Catalysed by monoamine oxidase: 131199935, 131200274.
* 3,4-Dihydroxyphenylethyleneglycol <=> 3,4-Dihydroxymandelaldehyde. 3,4-Dihydroxyphenylethyleneglycol + NAD+ <=> 3,4-Dihydroxymandelaldehyde + NADH + H+ (R04880, EC 1.1.1.1). Catalysed by S-(hydroxymethyl)glutathione dehydrogenase / alcohol dehydrogenase: 131202862; alcohol dehydrogenase 1/7: 131203427, 131203428.
* 3,4-Dihydroxyphenylethyleneglycol => 3-Methoxy-4-hydroxyphenylethyleneglycol. S-Adenosyl-L-methionine + 3,4-Dihydroxyphenylethyleneglycol <=> S-Adenosyl-L-homocysteine + 3-Methoxy-4-hydroxyphenylethyleneglycol (R04881, EC 2.1.1.6). Catalysed by catechol O-methyltransferase: COMT, TOMT.

## Modules complete in this genome
* Thyroid hormone biosynthesis, tyrosine => triiodothyronine/thyroxine (M00043)
* Catecholamine biosynthesis, tyrosine => dopamine => noradrenaline => adrenaline (M00042)
* Tyrosine degradation, tyrosine => homogentisate (M00044)
